Organism: Panicum hallii
Source: MapMan bin assignment (PLAZA 5.0)

Genes assigned to this bin (1):
- Pahal.7G330000

MapMan bin: Chromatin organisation > nucleosome remodeling > INO80 chromatin remodeling complex > component ARP8
Identifier: 12.4.3.3
Parent bin: Chromatin organisation > nucleosome remodeling > INO80 chromatin remodeling complex
